MapMan bin: Carbohydrate metabolism > gluconeogenesis > pyruvate orthophosphate dikinase activity > pyruvate orthophosphate dikinase
Species: Hordeum vulgare
Database: MapMan bin assignment (PLAZA 5.0)
Identifier: 3.10.2.1
Parent bin: Carbohydrate metabolism > gluconeogenesis > pyruvate orthophosphate dikinase activity

Genes assigned to this bin (1):
- Horvu_MOREX_1H01G388100
